One subsystem of EMBL GEMs Sporosarcina koreensis Q1, a genome-scale metabolic model of Sporosarcina koreensis Q1: 5 reactions and 4 genes.
The model file names no subsystems; reactions are grouped by the subsystem or pathway that their identifiers have in BiGG, VMH, KEGG or MetaCyc, so a group may be only a fragment of its pathway.

1. L-alanine dehydrogenase, EC 1.4.1.1
   L-Alanine + H2O + NAD+ => H+ + NADH + Ammonium + Pyruvate  (cytosol)
   Genes: WP_060209840.1

2. Carboxyspermidine dehydrogenase, EC 1.5.1.43
   L-Aspartate 4-semialdehyde + H+ + NADPH + Putrescine => H2O + NADP+ + Carboxyspermidine  (cytosol)
   Genes: WP_060210103.1

3. Carboxynorspermidine decarboxylase, EC 4.1.1.96
   H+ + Carboxyspermidine => CO2 + Spermidine  (cytosol)
   Genes: WP_060210102.1

4. Pyridoxal-5-phosphate synthase
   Glyceraldehyde 3-phosphate + L-Glutamine + Alpha-D-Ribose 5-phosphate => L-Glutamate + H+ + 3 H2O + Phosphate + Pyridoxal 5'-phosphate  (cytosol)

5. Ornithine transacetylase, EC 2.3.1.35
   N2-Acetyl-L-ornithine + L-Glutamate <=> N-Acetyl-L-glutamate + Ornithine  (cytosol)
   Genes: WP_060208582.1

Genes: WP_060209840.1, WP_060210102.1, WP_060210103.1, WP_060208582.1

Subsystem: Amino Acid Metabolism